1-deoxy-D-xylulose 5-phosphate biosynthesis in Nocardioides turkmenicus

Class: Metabolic intermediate biosynthesis. Proteins placed by automatic annotation (unreviewed entries).

Sub-pathway: 1-deoxy-D-xylulose 5-phosphate from D-glyceraldehyde 3-phosphate and pyruvate
Step 1 of 1: 1-deoxy-D-xylulose-5-phosphate synthase (EC 2.2.1.7). Genes: dxs (G5C66_16460, A0A6M1QWK8)
  D-glyceraldehyde 3-phosphate + pyruvate + H(+) = 1-deoxy-D-xylulose 5-phosphate + CO2 [RHEA:12605]
